Glycolysis in Paraburkholderia caryophylli Ballard 720
Subsystem of EMBL GEMs Paraburkholderia caryophylli Ballard 720, a genome-scale metabolic model of Paraburkholderia caryophylli Ballard 720. It holds 3 reactions and 4 genes.
The model file names no subsystems; reactions are grouped by the subsystem or pathway that their identifiers have in BiGG, VMH, KEGG or MetaCyc, so a group may be only a fragment of its pathway.

1. Dehydrogluconokinase, EC 2.7.1.13
   ATP + 2 H+ + 2-Dehydro-D-gluconate -> ADP + 6-Phospho-2-dehydro-D-gluconate  (cytosol)
   Genes: WP_085229244.1

2. Phosphogluconate 2 dehydrogenase, EC 1.1.1.43
   NADPH + 6-Phospho-2-dehydro-D-gluconate <-> 6-Phospho-D-gluconate + 2 H+ + NADP+  (cytosol)
   Genes: U0034_RS00320 [WP_085229246_1]

3. GADktpp, EC 1.1.99.3
   FAD [cytosol] + D-Gluconate [periplasm] <-> FADH2 [cytosol] + 2-Dehydro-D-gluconate [periplasm]
   Genes: U0034_RS21730 [WP_085224882_1] and U0034_RS21725 [WP_085224884_1]